# Vancomycin resistance - Cloacibacterium normanense
KEGG pathway cnr01502
Organism: Cloacibacterium normanense (Prokaryotes > Bacteria > Bacteroidota > Cloacibacterium)
Derived from the reference map by orthology, which does not show that the pathway is active here.
Only part of this genome's gene assignments is listed here.
Class: Human Diseases > Drug resistance: antimicrobial

Genes:
  EB819_00895: D-alanine--D-alanine ligase [K01921; EC 6.3.2.4]
  murF (EB819_02730): UDP-N-acetylmuramoyl-tripeptide--D-alanyl-D-alanine ligase [K01929; EC 6.3.2.10]
  murG (EB819_10800): UDP-N-acetylglucosamine--N-acetylmuramyl-(pentapeptide) pyrophosphoryl-undecaprenol N-acetylglucosamine transferase [K02563; EC 2.4.1.227]
